Peptidoglycan biosynthesis - Alistipes onderdonkii subsp. vulgaris
KEGG pathway aok00550
Organism: Alistipes onderdonkii subsp. vulgaris (Prokaryotes > Bacteria > Bacteroidota > Alistipes)
Projected from a reference pathway through KEGG orthologs, so not all of it need apply to this organism.
Class: Metabolism > Glycan biosynthesis and metabolism

Peptidoglycan is a macromolecule made of long aminosugar strands cross-linked by short peptides. It forms the cell wall in bacteria surrounding the cytoplasmic membrane. The glycan strands are typically comprised of repeating N-acetylglucosamine (GlcNAc) and N-acetylmuramic acid (MurNAc) disaccharides. Each MurNAc is linked to a peptide of three to five amino acid residues. Disaccharide subunits are first assembled on the cytoplasmic side of the bacterial membrane on a polyisoprenoid anchor (lipid I and II). Polymerization of disaccharide subunits by transglycosylases and cross-linking of glycan strands by transpeptidases occur on the other side of the membrane. Bacterial cell wall biosynthesis inhibitors form a major class of antibiotics.

Reactions:
  UDP-N-acetyl-alpha-D-glucosamine => UDP-N-acetyl-3-(1-carboxyvinyl)-D-glucosamine. Phosphoenolpyruvate + UDP-N-acetyl-alpha-D-glucosamine <=> UDP-N-acetyl-3-(1-carboxyvinyl)-D-glucosamine + Orthophosphate (R00660, EC 2.5.1.7). Catalysed by UDP-N-acetylglucosamine 1-carboxyvinyltransferase: murA (A3BBH6_14730).
  UDP-N-acetyl-3-(1-carboxyvinyl)-D-glucosamine => UDP-N-acetylmuramate. UDP-N-acetylmuramate + NAD+ <=> UDP-N-acetyl-3-(1-carboxyvinyl)-D-glucosamine + NADH + H+ (R03191, EC 1.3.1.98). Catalysed by UDP-N-acetylmuramate dehydrogenase: murB (A3BBH6_19780).
  UDP-N-acetylmuramate => UDP-N-acetylmuramoyl-L-alanine. ATP + UDP-N-acetylmuramate + L-Alanine <=> ADP + Orthophosphate + UDP-N-acetylmuramoyl-L-alanine (R03193, EC 6.3.2.8). Catalysed by UDP-N-acetylmuramate--alanine ligase: A3BBH6_10220.
  UDP-N-acetylmuramoyl-L-alanine => UDP-N-acetylmuramoyl-L-alanyl-D-glutamate. ATP + UDP-N-acetylmuramoyl-L-alanine + D-Glutamate <=> ADP + Orthophosphate + UDP-N-acetylmuramoyl-L-alanyl-D-glutamate (R02783, EC 6.3.2.9). Catalysed by UDP-N-acetylmuramoylalanine--D-glutamate ligase: murD (A3BBH6_13330).
  UDP-N-acetylmuramoyl-L-alanyl-gamma-D-glutamyl-L-lysine + D-Alanyl-D-alanine => UDPMurNAc(oyl-L-Ala-D-gamma-Glu-L-Lys-D-Ala-D-Ala). ATP + UDP-N-acetylmuramoyl-L-alanyl-gamma-D-glutamyl-L-lysine + D-Alanyl-D-alanine <=> ADP + Orthophosphate + UDPMurNAc(oyl-L-Ala-D-gamma-Glu-L-Lys-D-Ala-D-Ala) (R04573, EC 6.3.2.10). Catalysed by Alr-MurF fusion protein: A3BBH6_21200; UDP-N-acetylmuramoyl-tripeptide--D-alanyl-D-alanine ligase: murF (A3BBH6_03580).
  UDPMurNAc(oyl-L-Ala-D-gamma-Glu-L-Lys-D-Ala-D-Ala) + di-trans,poly-cis-Undecaprenyl phosphate => MurAc(oyl-L-Ala-D-gamma-Glu-L-Lys-D-Ala-D-Ala)-diphospho-undecaprenol. UDPMurNAc(oyl-L-Ala-D-gamma-Glu-L-Lys-D-Ala-D-Ala) + di-trans,poly-cis-Undecaprenyl phosphate <=> UMP + MurAc(oyl-L-Ala-D-gamma-Glu-L-Lys-D-Ala-D-Ala)-diphospho-undecaprenol (R05629, EC 2.7.8.13). Catalysed by phospho-N-acetylmuramoyl-pentapeptide-transferase: mraY (A3BBH6_13340).
  MurAc(oyl-L-Ala-D-gamma-Glu-L-Lys-D-Ala-D-Ala)-diphospho-undecaprenol => Undecaprenyl-diphospho-N-acetylmuramoyl-(N-acetylglucosamine)-L-alanyl-gamma-D-glutamyl-L-lysyl-D-alanyl-D-alanine. MurAc(oyl-L-Ala-D-gamma-Glu-L-Lys-D-Ala-D-Ala)-diphospho-undecaprenol + UDP-N-acetyl-alpha-D-glucosamine <=> Undecaprenyl-diphospho-N-acetylmuramoyl-(N-acetylglucosamine)-L-alanyl-gamma-D-glutamyl-L-lysyl-D-alanyl-D-alanine + UDP (R05662, EC 2.4.1.227). Catalysed by UDP-N-acetylglucosamine--N-acetylmuramyl-(pentapeptide) pyrophosphoryl-undecaprenol N-acetylglucosamine transferase: murG (A3BBH6_10230).
  UDP-N-acetylmuramoyl-L-alanyl-D-glutamate => UDP-N-acetylmuramoyl-L-alanyl-gamma-D-glutamyl-meso-2,6-diaminopimelate. ATP + UDP-N-acetylmuramoyl-L-alanyl-D-glutamate + meso-2,6-Diaminoheptanedioate <=> ADP + Orthophosphate + UDP-N-acetylmuramoyl-L-alanyl-gamma-D-glutamyl-meso-2,6-diaminopimelate (R02788, EC 6.3.2.13). Catalysed by UDP-N-acetylmuramoyl-L-alanyl-D-glutamate--2,6-diaminopimelate ligase: murE (A3BBH6_13350).
  UDP-N-acetylmuramoyl-L-alanyl-gamma-D-glutamyl-meso-2,6-diaminopimelate + D-Alanyl-D-alanine => UDP-N-acetylmuramoyl-L-alanyl-D-glutamyl-6-carboxy-L-lysyl-D-alanyl-D-alanine. ATP + UDP-N-acetylmuramoyl-L-alanyl-gamma-D-glutamyl-meso-2,6-diaminopimelate + D-Alanyl-D-alanine <=> ADP + Orthophosphate + UDP-N-acetylmuramoyl-L-alanyl-D-glutamyl-6-carboxy-L-lysyl-D-alanyl-D-alanine (R04617, EC 6.3.2.10). Catalysed by Alr-MurF fusion protein: A3BBH6_21200; UDP-N-acetylmuramoyl-tripeptide--D-alanyl-D-alanine ligase: murF.
  UDP-N-acetylmuramoyl-L-alanyl-D-glutamyl-6-carboxy-L-lysyl-D-alanyl-D-alanine + di-trans,poly-cis-Undecaprenyl phosphate => Undecaprenyl-diphospho-N-acetylmuramoyl-L-alanyl-D-glutamyl-meso-2,6-diaminopimeloyl-D-alanyl-D-alanine. UDP-N-acetylmuramoyl-L-alanyl-D-glutamyl-6-carboxy-L-lysyl-D-alanyl-D-alanine + di-trans,poly-cis-Undecaprenyl phosphate <=> UMP + Undecaprenyl-diphospho-N-acetylmuramoyl-L-alanyl-D-glutamyl-meso-2,6-diaminopimeloyl-D-alanyl-D-alanine (R05630, EC 2.7.8.13). Catalysed by phospho-N-acetylmuramoyl-pentapeptide-transferase: mraY.
  Undecaprenyl-diphospho-N-acetylmuramoyl-L-alanyl-D-glutamyl-meso-2,6-diaminopimeloyl-D-alanyl-D-alanine => Undecaprenyl-diphospho-N-acetylmuramoyl-(N-acetylglucosamine)-L-alanyl-D-glutamyl-meso-2,6-diaminopimeloyl-D-alanyl-D-alanine. Undecaprenyl-diphospho-N-acetylmuramoyl-L-alanyl-D-glutamyl-meso-2,6-diaminopimeloyl-D-alanyl-D-alanine + UDP-N-acetyl-alpha-D-glucosamine <=> Undecaprenyl-diphospho-N-acetylmuramoyl-(N-acetylglucosamine)-L-alanyl-D-glutamyl-meso-2,6-diaminopimeloyl-D-alanyl-D-alanine + UDP (R05032, EC 2.4.1.227). Catalysed by UDP-N-acetylglucosamine--N-acetylmuramyl-(pentapeptide) pyrophosphoryl-undecaprenol N-acetylglucosamine transferase: murG.
  UDP-N-acetyl-3-(1-carboxyvinyl)-D-glucosamine => UDP-N-acetylmuramate. UDP-N-acetylmuramate + NADP+ <=> UDP-N-acetyl-3-(1-carboxyvinyl)-D-glucosamine + NADPH + H+ (R03192, EC 1.3.1.98). Catalysed by UDP-N-acetylmuramate dehydrogenase: murB.
  D-Alanine <=> D-Alanyl-D-alanine. ATP + 2 D-Alanine <=> ADP + Orthophosphate + D-Alanyl-D-alanine (R01150, EC 6.3.2.4). Catalysed by D-alanine-D-alanine ligase: ddl (A3BBH6_28990).
  trans,trans-Farnesyl diphosphate => di-trans,poly-cis-Undecaprenyl diphosphate. trans,trans-Farnesyl diphosphate + 8 Isopentenyl diphosphate <=> di-trans,poly-cis-Undecaprenyl diphosphate + 8 Diphosphate (R06447, EC 2.5.1.31). Catalysed by undecaprenyl diphosphate synthase: uppS (A3BBH6_07610).
  di-trans,poly-cis-Undecaprenyl diphosphate => di-trans,poly-cis-Undecaprenyl phosphate. di-trans,poly-cis-Undecaprenyl diphosphate + H2O <=> di-trans,poly-cis-Undecaprenyl phosphate + Orthophosphate (R05627, EC 3.6.1.27). Catalysed by undecaprenyl-diphosphatase: uppP (A3BBH6_10080).

Other genes on the map:
  A3BBH6_18310: penicillin-binding protein 1A [K05366; EC 2.4.99.28, 3.4.16.4]
  A3BBH6_07880: penicillin-binding protein 1C [K05367; EC 2.4.99.28]
  A3BBH6_07420: penicillin-binding protein 2 [K05515; EC 3.4.16.4]
  ftsI (A3BBH6_13360): penicillin-binding protein [K03587; EC 3.4.16.4]
